Menaquinone biosynthesis in Roseobacter litoralis Och 149

Genome GCF_000154785.2 (Alphaproteobacteria); 4 of 12 orthologous groups present.

- MenH, 2-succinyl-6-hydroxy-2,4-cyclohexadiene-1-carboxylate synthase (COG0596; EC 4.2.99.20): RLO149_RS00215 (WP_245538098.1, 241 aa), RLO149_RS02465 (WP_013960469.1, 236 aa), RLO149_RS02470 (WP_013960470.1, 267 aa), RLO149_RS02480 (WP_013960472.1, 274 aa), RLO149_RS04730 (WP_013960931.1, 251 aa), RLO149_RS04735 (WP_013960933.1, 236 aa), RLO149_RS07810 (WP_013961537.1, 290 aa), RLO149_RS08035 (WP_013961580.1, 326 aa), RLO149_RS08080 (WP_013961589.1, 249 aa), RLO149_RS13075 (WP_013962569.1, 251 aa), RLO149_RS13265 (WP_013962605.1, 260 aa), RLO149_RS15880 (WP_013963121.1, 425 aa), RLO149_RS20415 (WP_013963981.1, 323 aa), RLO149_RS20685 (WP_013964036.1, 307 aa), RLO149_RS21645 (WP_013984558.1, 287 aa)
  5-enolpyruvoyl-6-hydroxy-2-succinyl-cyclohex-3-ene-1-carboxylate = (1R,6R)-6-hydroxy-2-succinyl-cyclohexa-2,4-diene-1-carboxylate + pyruvate
- MenE/FadK, O-succinylbenzoic acid-CoA ligase (COG0318; EC 6.2.1.26): RLO149_RS01485 (WP_013960274.1, 565 aa), RLO149_RS02275 (WP_013960431.1, 540 aa), RLO149_RS03585 (WP_013960696.1, 512 aa), RLO149_RS04655 (WP_013960915.1, 519 aa), RLO149_RS05380 (WP_013961060.1, 627 aa), RLO149_RS06440 (WP_013961272.1, 507 aa), RLO149_RS07355 (WP_013961451.1, 498 aa), RLO149_RS07715 (WP_013961520.1, 501 aa), RLO149_RS08415 (WP_013961658.1, 512 aa), RLO149_RS08800 (WP_013961729.1, 510 aa), RLO149_RS19690 (WP_013963836.1, 573 aa)
  2-succinylbenzoate + ATP + CoA = 2-succinylbenzoyl-CoA + AMP + diphosphate
- FadM, 1,4-dihydroxy-2-naphthoyl-CoA hydrolase (COG0824; EC 3.1.2.28): RLO149_RS05950 (WP_013961176.1, 132 aa), RLO149_RS08910 (WP_044025596.1, 160 aa), RLO149_RS09890 (WP_013961945.1, 489 aa), RLO149_RS12400 (WP_013962440.1, 157 aa)
  1,4-dihydroxy-2-naphthoyl-CoA + H2O = 1,4-dihydroxy-2-naphthoate + CoA + H(+)
- MtnN, Futalosine hydrolase (COG0775; EC 3.2.2.26): RLO149_RS00330 (WP_013960044.1, 487 aa)
  futalosine + H2O = dehypoxanthine futalosine + hypoxanthine
Not found in this genome: MenF (COG1169), MenD (COG1165), MenC (COG1441), MenB (COG0447), MenA (COG1575), MqnA (COG1427), Add (COG1816), MqnD (COG2107)
